Receptor: TEK
Organism: Sus scrofa

Ligands in cell-cell communication lists:
1. ANGPT1 (Angiopoietin-1): listed by ConnectomeDB2025; inferred from the human pair; PMID 12427764, 8980223, 8980224, 9723709
2. ANGPT2 (Angiopoietin-2): listed by ConnectomeDB2025; inferred from the human pair; PMID 9204896, 9723709
3. ANGPT4: listed by ConnectomeDB2025; inferred from the human pair; PMID 10051567, 15284220
4. ANGPTL1: listed by ConnectomeDB2025; inferred from the human pair; PMID 10051567
5. PROC (Vitamin K-dependent protein C): listed by ConnectomeDB2025; inferred from the human pair; PMID 28005151
6. SVEP1: listed by ConnectomeDB2025; inferred from the human pair; PMID 37097004